UMP biosynthesis via salvage pathway in Flavobacterium faecale

Class: Pyrimidine metabolism. Proteins placed by automatic annotation (unreviewed entries).

Sub-pathway: UMP from uridine
Step 1 of 1: uridine/cytidine kinase (EC 2.7.1.48). Genes: FFWV33_00090 (A0A2S1L8F6)
  cytidine + ATP = CMP + ADP + H(+) [RHEA:24674]
  uridine + ATP = UMP + ADP + H(+) [RHEA:16825]
